Other glycan degradation - Microbacterium esteraromaticum
KEGG pathway mest00511
Organism: Microbacterium esteraromaticum (Prokaryotes > Bacteria > Actinomycetota > Microbacterium)
The steps and any description are KEGG's general ones. This genome's genes are matched to them by orthology.
Class: Metabolism > Glycan biosynthesis and metabolism

[Genes]
PTQ19_00175: family 20 glycosylhydrolase [K12373; EC 3.2.1.52]
PTQ19_03930: family 20 glycosylhydrolase [K12373; EC 3.2.1.52]
PTQ19_14225: glycoside hydrolase family 38 C-terminal domain-containing protein [K01191; EC 3.2.1.24]
PTQ19_06285: alpha-L-fucosidase [K01206; EC 3.2.1.51]
PTQ19_06320: alpha-L-fucosidase [K01206; EC 3.2.1.51]
